# Protein homeostasis > protein quality control > ribosome-associated chaperone activities > NAC chaperone heterodimer > subunit beta

Organism: Allium sativum
Source: MapMan bin assignment (PLAZA 5.0)

Genes assigned to this bin (10):
Asa0G03577 Asa4G00077 Asa4G03098 Asa5G03310 Asa5G05028 Asa6G01630 Asa6G05201 Asa7G00410 Asa8G04926 Asa8G05461

Identifier: 19.1.2.1.2
Parent bin: Protein homeostasis > protein quality control > ribosome-associated chaperone activities > NAC chaperone heterodimer
